Organism: Thioflavicoccus mobilis 8321. Proteins placed by automatic annotation (unreviewed entries).

Sub-pathway: D-glyceraldehyde 3-phosphate and glycerone phosphate from D-glucose
Step 2 of 4: glucose-6-phosphate isomerase (EC 5.3.1.9). Genes: pgi (Thimo_3517, L0H3L0)
  alpha-D-glucose 6-phosphate = beta-D-fructose 6-phosphate [RHEA:11816]
Step 3 of 4: diphosphate--fructose-6-phosphate 1-phosphotransferase (EC 2.7.1.90). Genes: pfp (Thimo_1198, L0GVK9)
  beta-D-fructose 6-phosphate + diphosphate = beta-D-fructose 1,6-bisphosphate + phosphate + H(+) [RHEA:13613]
Step 4 of 4: fructose-bisphosphate aldolase (EC 4.1.2.13). Genes: Thimo_2172 (L0GZW7)
  beta-D-fructose 1,6-bisphosphate = D-glyceraldehyde 3-phosphate + dihydroxyacetone phosphate [RHEA:14729]

Sub-pathway: D-glyceraldehyde 3-phosphate from glycerone phosphate
Step 1 of 1: triose-phosphate isomerase (EC 5.3.1.1). Genes: tpiA (Thimo_0582, L0GVU6)
  D-glyceraldehyde 3-phosphate = dihydroxyacetone phosphate [RHEA:18585]

Sub-pathway: pyruvate from D-glyceraldehyde 3-phosphate
Step 2 of 5: phosphoglycerate kinase (EC 2.7.2.3). Genes: pgk (Thimo_2174, L0GYL9)
  (2R)-3-phosphoglycerate + ATP = (2R)-3-phospho-glyceroyl phosphate + ADP [RHEA:14801]
Step 3 of 5: phosphoglycerate mutase (2,3-diphosphoglycerate-dependent) (EC 5.4.2.11); phosphoglycerate mutase (2,3-diphosphoglycerate-independent) (EC 5.4.2.12). Genes: gpmA (Thimo_1389, L0GTU9), gpmI (Thimo_3374, L0H385)
  (2R)-2-phosphoglycerate = (2R)-3-phosphoglycerate [RHEA:15901]
Step 4 of 5: phosphopyruvate hydratase (EC 4.2.1.11). Genes: eno (Thimo_1323, L0GTN7)
  (2R)-2-phosphoglycerate = phosphoenolpyruvate + H2O [RHEA:10164]
Step 5 of 5: pyruvate kinase (EC 2.7.1.40). Genes: Thimo_2173 (L0GY87), Thimo_2891 (L0H1X9)
  pyruvate + ATP = phosphoenolpyruvate + ADP + H(+) [RHEA:18157]

Pathway: glycolysis (carbohydrate degradation) in Thioflavicoccus mobilis 8321.
